Glycerophospholipid metabolism in Streptomyces violaceoruber

Class: Membrane lipid metabolism. Proteins placed by automatic annotation (unreviewed entries).

Member: glycerol-3-phosphate dehydrogenase [NAD(P)(+)] (EC 1.1.1.94); glycerol-3-phosphate dehydrogenase (NAD(+)) (EC 1.1.1.8). Genes: gpsA (B1H20_26450, A0A1V0UH05)
  sn-glycerol 3-phosphate + NAD(+) = dihydroxyacetone phosphate + NADH + H(+) [RHEA:11092]
  sn-glycerol 3-phosphate + NADP(+) = dihydroxyacetone phosphate + NADPH + H(+) [RHEA:11096]
